Dopamine biosynthesis in Macaca mulatta

Class: Catecholamine biosynthesis. Proteins placed by automatic annotation (unreviewed entries).

Sub-pathway: dopamine from L-tyrosine
Step 1 of 2: tyrosine 3-monooxygenase (EC 1.14.16.2). Genes: TH (F6ZV38)
  (6R)-L-erythro-5,6,7,8-tetrahydrobiopterin + L-tyrosine + O2 = (4aS,6R)-4a-hydroxy-L-erythro-5,6,7,8-tetrahydrobiopterin + L-dopa [RHEA:18201]
